IMP biosynthesis via salvage pathway in Psychrobacillus glaciei

Class: Purine metabolism. Proteins placed by automatic annotation (unreviewed entries).

Sub-pathway: IMP from hypoxanthine
Step 1 of 1: hypoxanthine phosphoribosyltransferase (EC 2.4.2.8). Genes: hpt (PB01_00390, A0A5J6SMI1)
  IMP + diphosphate = hypoxanthine + 5-phospho-alpha-D-ribose 1-diphosphate [RHEA:17973]
  GMP + diphosphate = guanine + 5-phospho-alpha-D-ribose 1-diphosphate [RHEA:25424]
